L-arginine biosynthesis in Flavobacterium pallidum

Class: Amino-acid biosynthesis. Proteins placed by automatic annotation (unreviewed entries).

Sub-pathway: carbamoyl phosphate from bicarbonate
Step 1 of 1: carbamoyl-phosphate synthase (glutamine-hydrolyzing) (EC 6.3.5.5). Genes: carA (HYN49_00485, A0A2S1SDL4)
  hydrogencarbonate + L-glutamine + 2 ATP + H2O = carbamoyl phosphate + L-glutamate + 2 ADP + phosphate + 2 H(+) [RHEA:18633]
  L-glutamine + H2O = L-glutamate + NH4(+) [RHEA:15889]
